Organism: Dysgonomonas HDW5A, genome GCF_011299555.1 (Bacteroidota); 7 of 7 orthologous groups of one pathway present.

- SsuD, Pyrimidine monooxygenase RutA (COG2141; EC 1.14.99.46): G7050_RS03355 (WP_166111200.1, 338 aa)
  (1) uracil + FMNH2 + NADH + O2 = (Z)-3-ureidoacrylate + FMN + NAD(+) + H2O + H(+). (2) thymine + FMNH2 + NADH + O2 = (Z)-2-methylureidoacrylate + FMN + NAD(+) + H2O + H(+)
- PncA, Ureidoacrylate amidohydrolase (COG1335; EC 3.5.1.110): G7050_RS03210 (WP_166111117.1, 262 aa), G7050_RS04450 (WP_166111774.1, 200 aa), G7050_RS05390 (WP_166112266.1, 161 aa)
  (1) (Z)-3-ureidoacrylate + H2O + H(+) = (Z)-3-aminoacrylate + NH4(+) + CO2. (2) (Z)-2-methylureidoacrylate + H2O + H(+) = (Z)-2-methylaminoacrylate + NH4(+) + CO2
- RidA, Enamine deaminase RidA (COG0251; EC 3.5.99.10): G7050_RS17110 (WP_166117479.1, 125 aa)
  (1) 2-iminobutanoate + H2O = 2-oxobutanoate + NH4(+). (2) 2-iminopropanoate + H2O = pyruvate + NH4(+)
- NfnB, Malonic semialdehyde reductase (COG0778; EC 1.1.1.298): G7050_RS04530 (WP_166111818.1, 211 aa), G7050_RS06880 (WP_166113063.1, 210 aa), G7050_RS09815 (WP_166114613.1, 199 aa), G7050_RS11180 (WP_166115367.1, 216 aa), G7050_RS14460 (WP_166116668.1, 211 aa), G7050_RS14755 (WP_166116790.1, 208 aa), G7050_RS15800 (WP_166117195.1, 202 aa), G7050_RS15905 (WP_166117231.1, 176 aa)
  3-hydroxypropanoate + NADP(+) = 3-oxopropanoate + NADPH + H(+)
- YdfG, 3-hydroxy acid dehydrogenase (COG4221; 1.1.1.298;EC 1.1.1.381): G7050_RS13515 (WP_166116316.1, 252 aa)
  3-hydroxypropanoate + NADP(+) = 3-oxopropanoate + NADPH + H(+); L-allo-threonine + NADP(+) = aminoacetone + CO2 + NADPH
- RutF, NADH-flavin reductase (COG1853; EC 1.5.1.42): G7050_RS01040 (WP_166109925.1, 168 aa), G7050_RS09870 (WP_166114646.1, 409 aa), G7050_RS13115 (WP_166116133.1, 188 aa), G7050_RS14530 (WP_166116694.1, 222 aa)
  FMNH2 + NAD(+) = FMN + NADH + 2 H(+)
- UraA, Xanthine/uracil permease (COG2233): G7050_RS13320 (WP_166116222.1, 454 aa), G7050_RS15700 (WP_166117156.1, 428 aa)

Pathway or system: Pyrimidine degradation.
